L-threonine degradation via oxydo-reductase pathway in Flexivirga caeni

Class: Amino-acid degradation. Proteins placed by automatic annotation (unreviewed entries).

Sub-pathway: glycine from L-threonine
Step 1 of 2: L-threonine 3-dehydrogenase (EC 1.1.1.103). Genes: tdh (EFY87_11590, A0A3M9M7X8)
  L-threonine + NAD(+) = (2S)-2-amino-3-oxobutanoate + NADH + H(+) [RHEA:13161]
Step 2 of 2: glycine C-acetyltransferase (EC 2.3.1.29). Genes: kbl (EFY87_11585, A0A3M9M6W3)
  glycine + acetyl-CoA = (2S)-2-amino-3-oxobutanoate + CoA [RHEA:20736]
